Organism: Avicennia marina
Source: MapMan bin assignment (PLAZA 5.0)

Genes assigned to this bin (1):
- MSTRG.23256

MapMan bin: Cytoskeleton organisation > microtubular network > microtubule Tubulin heterodimer formation > CCT-interacting tubulin folding cofactor (PLP3)
Identifier: 20.1.2.3
Parent bin: Cytoskeleton organisation > microtubular network > microtubule Tubulin heterodimer formation
